(R)-pantothenate biosynthesis in Cereibacter sphaeroides 2.4.1

Class: Cofactor biosynthesis. Proteins placed by automatic annotation (unreviewed entries).

Sub-pathway: (R)-pantoate from 3-methyl-2-oxobutanoate
Step 2 of 2: 2-dehydropantoate 2-reductase (EC 1.1.1.169). Genes: RSP_1558 (Q3J682)
  (R)-pantoate + NADP(+) = 2-dehydropantoate + NADPH + H(+) [RHEA:16233]
